MapMan bin: Cytoskeleton organisation > microfilament network > actin polymerisation > Arp2/3 actin polymerization initiation complex > component ArpC4
Species: Arabidopsis thaliana
Database: MapMan bin assignment (PLAZA 5.0)
Identifier: 20.2.2.1.6
Parent bin: Cytoskeleton organisation > microfilament network > actin polymerisation > Arp2/3 actin polymerization initiation complex

Genes assigned to this bin (1):
- ARPC4 (binding protein)
